Folate biosynthesis - Phyllobacterium meliloti
KEGG pathway pmel00790
Organism: Phyllobacterium meliloti (Prokaryotes > Bacteria > Alphaproteobacteria > Phyllobacterium)
Derived from the reference map by orthology, which does not show that the pathway is active here.
Only part of this genome's gene assignments is listed here.
Class: Metabolism > Metabolism of cofactors and vitamins

PreQ1 biosynthesis, GTP => 7-Aminomethyl-7-deazaguanine (module M00988, complete in this genome)
Step 1: GTP => Formamidopyrimidine nucleoside triphosphate. GTP + H2O <=> Formamidopyrimidine nucleoside triphosphate (R00428, EC 3.5.4.16). Catalysed by GTP cyclohydrolase IA: folE (LLE53_007200).
Step 2: Formamidopyrimidine nucleoside triphosphate => 2,5-Diaminopyrimidine nucleoside triphosphate. Formamidopyrimidine nucleoside triphosphate + H2O <=> 2,5-Diaminopyrimidine nucleoside triphosphate + Formate (R05046, EC 3.5.4.16). Catalysed by GTP cyclohydrolase IA: folE.
Step 3: 2,5-Diaminopyrimidine nucleoside triphosphate <=> 2,5-Diamino-6-(5'-triphosphoryl-3',4'-trihydroxy-2'-oxopentyl)-amino-4-oxopyrimidine (R05048, EC 3.5.4.16). Catalysed by GTP cyclohydrolase IA: folE.
Step 4: 2,5-Diamino-6-(5'-triphosphoryl-3',4'-trihydroxy-2'-oxopentyl)-amino-4-oxopyrimidine => 7,8-Dihydroneopterin 3'-triphosphate. 7,8-Dihydroneopterin 3'-triphosphate + H2O <=> 2,5-Diamino-6-(5'-triphosphoryl-3',4'-trihydroxy-2'-oxopentyl)-amino-4-oxopyrimidine (R04639, EC 3.5.4.16). Catalysed by GTP cyclohydrolase IA: folE.
Step 5: 7,8-Dihydroneopterin 3'-triphosphate => 6-Carboxy-5,6,7,8-tetrahydropterin. Reaction R09959.
Step 6: 6-Carboxy-5,6,7,8-tetrahydropterin => 7-Carboxy-7-carbaguanine. 6-Carboxy-5,6,7,8-tetrahydropterin <=> 7-Carboxy-7-carbaguanine + Ammonia (R10002, EC 4.3.99.3). Catalysed by 7-carboxy-7-deazaguanine synthase: queE (LLE53_015725).
Step 7: 7-Carboxy-7-carbaguanine => 7-Cyano-7-carbaguanine. 2 ATP + Ammonia + 7-Carboxy-7-carbaguanine <=> 2 AMP + 2 Diphosphate + 7-Cyano-7-carbaguanine (R09978, EC 6.3.4.20). Catalysed by 7-cyano-7-deazaguanine synthase: queC (LLE53_015730).
Step 8: 7-Cyano-7-carbaguanine => 7-Aminomethyl-7-carbaguanine. 7-Aminomethyl-7-carbaguanine + 2 NADP+ <=> 7-Cyano-7-carbaguanine + 2 NADPH + 2 H+ (R07605, EC 1.7.1.13). Catalysed by 7-cyano-7-deazaguanine reductase: queF (LLE53_015715).

Further reactions
  6-(Hydroxymethyl)-7,8-dihydropterin => 6-Hydroxymethyl-7,8-dihydropterin diphosphate. ATP + 6-(Hydroxymethyl)-7,8-dihydropterin <=> AMP + 6-Hydroxymethyl-7,8-dihydropterin diphosphate (R03503, EC 2.7.6.3). Catalysed by 2-amino-4-hydroxy-6-hydroxymethyldihydropteridine diphosphokinase: folK (LLE53_003490).
  6-(Hydroxymethyl)-7,8-dihydropterin => Dihydropteroate. 6-(Hydroxymethyl)-7,8-dihydropterin + 4-Aminobenzoate <=> Dihydropteroate + H2O (R03066, EC 2.5.1.15). Catalysed by dihydropteroate synthase: folP (LLE53_003485).
  6-Hydroxymethyl-7,8-dihydropterin diphosphate => Dihydropteroate. 6-Hydroxymethyl-7,8-dihydropterin diphosphate + 4-Aminobenzoate <=> Diphosphate + Dihydropteroate (R03067, EC 2.5.1.15). Catalysed by dihydropteroate synthase: folP.
  GTP => 2,5-Diamino-6-(5-phospho-D-ribosylamino)pyrimidin-4(3H)-one. GTP + 4 H2O <=> Formate + 2,5-Diamino-6-(5-phospho-D-ribosylamino)pyrimidin-4(3H)-one + 2 Orthophosphate (R00425, EC 3.5.4.25). Catalysed by 3,4-dihydroxy 2-butanone 4-phosphate synthase / GTP cyclohydrolase II: ribB (LLE53_010495).
  GTP => (8S)-3',8-Cyclo-7,8-dihydroguanosine 5'-triphosphate. GTP + S-Adenosyl-L-methionine + Reduced acceptor <=> (8S)-3',8-Cyclo-7,8-dihydroguanosine 5'-triphosphate + 5'-Deoxyadenosine + L-Methionine + Acceptor (R09394, EC 4.1.99.22). Catalysed by GTP 3',8-cyclase: moaA (LLE53_003275).
  (8S)-3',8-Cyclo-7,8-dihydroguanosine 5'-triphosphate => Precursor Z. (8S)-3',8-Cyclo-7,8-dihydroguanosine 5'-triphosphate + H2O <=> Precursor Z + Diphosphate (R11372, EC 4.6.1.17). Catalysed by cyclic pyranopterin monophosphate synthase: moaC (LLE53_006620).
  Molybdopterin => Adenylated molybdopterin. ATP + Molybdopterin <=> Diphosphate + Adenylated molybdopterin (R09726, EC 2.7.7.75). Catalysed by molybdopterin adenylyltransferase: moaB (LLE53_010705).
  Tetrahydrobiopterin => 4a-Hydroxytetrahydrobiopterin. L-Phenylalanine + Tetrahydrobiopterin + Oxygen <=> L-Tyrosine + 4a-Hydroxytetrahydrobiopterin (R07211, EC 1.14.16.1). Catalysed by phenylalanine-4-hydroxylase: phhA (LLE53_012900).
  Chorismate => 4-Amino-4-deoxychorismate. Chorismate + L-Glutamine <=> 4-Amino-4-deoxychorismate + L-Glutamate (R01716, EC 2.6.1.85). Catalysed by para-aminobenzoate synthetase component I: pabB (LLE53_006875).

Modules complete in this genome
  PreQ1 biosynthesis, GTP => 7-Aminomethyl-7-deazaguanine (M00988)
